MapMan bin: Chromatin organisation > post-translational histone modification > histone lysine methylation > class-I histone methyltransferase activities > PRC2 histone methylation complex > associated protein factors > histone H3 methylation reader (PWO)
Species: Tarenaya hassleriana
Database: MapMan bin assignment (PLAZA 5.0)
Identifier: 12.3.3.2.1.2.6
Parent bin: Chromatin organisation > post-translational histone modification > histone lysine methylation > class-I histone methyltransferase activities > PRC2 histone methylation complex > associated protein factors

Genes assigned to this bin (5):
THA.LOC104827221 THA.LOC104817938 THA.LOC104810562 THA.LOC104802917 THA.LOC104820875
